Organism: Xenopus tropicalis

Inferred computationally, by protein orthology, from the curated human pathway; names of forms and residue numbers follow that pathway's proteins.

Steps, following the curated links (steps without a link are placed after those that make their inputs):

(1) CYTH proteins bind ARF1:GTP
Equation: ARF1:GTP [Golgi membrane] + CYTH1,2,3,4 [cytosol] -> ARF1:GTP:CYTH1,2,3,4 [Golgi membrane]
Where:
  ARF1:GTP = complex of GTP, ARF1
  CYTH1,2,3,4 = any of CYTH1, CYTH2, CYTH3, CYTH4
  ARF1:GTP:CYTH1,2,3,4 = complex of ARF1:GTP, CYTH1,2,3,4
Evidence (PubMed): 8945478, 9653114, 10652308, 23940353, 9707577, 9476900, 9510256
Leads to: step 2

(2) CYTH proteins stimulate ARF1 GTPase activity
Equation: ARF1:GTP:CYTH1,2,3,4 -> ARF1:GDP:CYTH1,2,3,4
Compartment: Golgi membrane
Catalyst: ARF1:GTP:CYTH1,2,3,4, GTPase activity (active unit: ARF1) (EC 3.6.5.-)
Where:
  ARF1:GDP:CYTH1,2,3,4 = complex of CYTH1,2,3,4, Arf1-GDP
  Arf1-GDP = complex of GDP, ARF1
Evidence (PubMed): 18451304, 9707577, 10652516

(3) NSF and SNAPs bind the cis-SNARE at the Golgi
Equation: STX:PalmC-YKT6:BET1L:GOSR1 [Golgi membrane] + 3 SNAPs [cytosol] + NSF hexamer [cytosol] -> STX5:PalmC-YKT6:BET1L:GOSR1:NSF hexamer:3xSNAPs [Golgi membrane]
Where:
  STX:PalmC-YKT6:BET1L:GOSR1 = complex of GOSR1, STX5:PalmC-YKT6:BET1L
  STX5:PalmC-YKT6:BET1L = complex of STX5, BET1L, PalmC-YKT6
  PalmC-YKT6: with S-palmitoyl-L-cysteine at 194
  SNAPs = any of NAPA, NAPB, NAPG
  NSF hexamer = complex of 6 NSF
  STX5:PalmC-YKT6:BET1L:GOSR1:NSF hexamer:3xSNAPs = complex of STX:PalmC-YKT6:BET1L:GOSR1, NSF hexamer, 3 SNAPs
Evidence (PubMed): 19164740, 24119662
Leads to: step 4

(4) ATP hydrolysis by NSF disassembles the cis-SNARE at the Golgi membrane
Equation: STX5:PalmC-YKT6:BET1L:GOSR1:NSF hexamer:3xSNAPs [Golgi membrane] + ATP [cytosol] -> ADP [cytosol] + GOSR1 [Golgi membrane] + STX5 [Golgi membrane] + BET1L [Golgi membrane] + NSF hexamer [cytosol] + 3 SNAPs [cytosol] + PalmC-YKT6 [Golgi membrane]
Catalyst: STX5:PalmC-YKT6:BET1L:GOSR1:NSF hexamer:3xSNAPs [Golgi membrane], ATP hydrolysis activity (EC 3.6.1.3)
Evidence (PubMed): 19164740, 24119662

(5) The COG tethering complex interacts with numerous SNAREs at the Golgi membrane
Equation: other COG interacting snares + COG complex -> COG complex:Golgi snares
Compartment: Golgi membrane
Where:
  other COG interacting snares = any of SNAP29, STX16, STX5, GOSR2, GOSR1, BET1L, VTI1A, VPS45
  COG complex = complex of COG4, COG8, COG7, COG1, COG6, COG3, COG2, COG5
  COG complex:Golgi snares = complex of other COG interacting snares, COG complex
Evidence (PubMed): 12011112, 23378023, 23839779, 19536132, 15728195, 21807881, 18086915, 23462996

(6) RAB33B:GTP binds RIC1:RGP1
Equation: RAB33B:GTP [Golgi membrane] + RIC1:RGP1 [cytosol] -> RAB33B:GTP:RIC1:RGP1 [Golgi membrane]
Where:
  RAB33B:GTP = complex of GTP, GGC-RAB33B
  GGC-RAB33B: with S-geranylgeranyl-L-cysteine at 229, S-geranylgeranyl-L-cysteine at 227
  RIC1:RGP1 = complex of RGP1, RIC1
  RAB33B:GTP:RIC1:RGP1 = complex of RAB33B:GTP, RIC1:RGP1
Evidence (PubMed): 23091056, 20163571

(7) ARF1:GTP binds Golgin TRIP11
Equation: TRIP11:cargo [transport vesicle] + ARF1:GTP [Golgi membrane] -> ARF1:GTP:TRIP11:cargo [Golgi membrane]
Where:
  TRIP11:cargo = complex of TRIP11, cargo requiring TRIP11 for tethering
  cargo requiring TRIP11 for tethering = any of ALPP (alpi)
  ARF1:GTP:TRIP11:cargo = complex of TRIP11:cargo, ARF1:GTP
Evidence (PubMed): 12383348, 19715559, 15504911, 18451304, 10189370

(8) The COG complex binds RABs at the Golgi membrane
Equation: other COG-interacting RABs + COG complex -> COG complex:RABs
Compartment: Golgi membrane
Where:
  other COG-interacting RABs = any of RAB30:GTP, RAB36:GTP
  RAB30:GTP = complex of GTP, RAB30
  RAB36:GTP = complex of GTP, RAB36
  COG complex:RABs = complex of other COG-interacting RABs, COG complex
Evidence (PubMed): 18256213, 23239882, 22188167, 23839779, 23936529, 25708460

Participating genes (33): alpi, arf1, bet1l, cog1, cog2, cog3, cog4, cog5, cog6, cog7, cog8, cyth1, cyth2, cyth3, cyth4, gosr1, gosr2, napa, napb, napg, nsf, rab30, rab33b, rab36, rgp1, ric1, snap29, stx16, stx5, trip11, vps45, vti1a, ykt6

Name of the pathway: Intra-Golgi traffic
Reactome R-XTR-6811438

Part of: Intra-Golgi and retrograde Golgi-to-ER traffic

Evidence (PubMed): 23846822, 25343031, 23839779, 22013193, 25708460, 22581368, 23732476, 23881164, 21436057